FoF1-type ATP synthase in Stappia indica PHM037

Genome GCF_009789575.1 (Alphaproteobacteria); 9 of 12 orthologous groups present.

- AtpA, FoF1-type ATP synthase, alpha subunit (COG0056; EC 7.1.2.2): GH266_RS15525 (WP_158194637.1, 509 aa)
- AtpD, FoF1-type ATP synthase, beta subunit (COG0055; EC 7.1.2.2): GH266_RS15535 (WP_158194639.1, 479 aa)
- AtpG, FoF1-type ATP synthase, gamma subunit (COG0224; EC 7.1.2.2): GH266_RS15530 (WP_158194638.1, 292 aa)
- AtpH, FoF1-type ATP synthase, delta subunit (COG0712; EC 7.1.2.2): GH266_RS15520 (WP_158194636.1, 186 aa)
- AtpC, FoF1-type ATP synthase, epsilon subunit (COG0355; EC 7.1.2.2): GH266_RS15540 (WP_158194640.1, 135 aa)
- AtpB, FoF1-type ATP synthase, membrane subunit a (COG0356; EC 7.1.2.2): GH266_RS18505 (WP_158195139.1, 252 aa)
- AtpF, FoF1-type ATP synthase, membrane subunit b or b' (COG0711; EC 7.1.2.2): GH266_RS18515 (WP_158195140.1, 188 aa), GH266_RS18520 (WP_199270370.1, 159 aa)
- AtpE, FoF1-type ATP synthase, membrane subunit c/Archaeal/vacuolar-type H+-ATPase, subunit K (COG0636; EC 7.1.2.2): GH266_RS18510 (WP_067220716.1, 75 aa)
- AtpZ, FoF1-type ATP synthase AtpZ/Atp1/AtpQ subunit, putative Ca2+/Mg2+ transporter (COG5336; EC 7.1.2.2): GH266_RS18500 (WP_158195138.1, 120 aa)
Not found in this genome: AtpI (COG3312), Atp1 (COG5756), AtpR (COG5757)
